Organism: Candidatus Endolissoclinum faulkneri L2. Proteins placed by automatic annotation (unreviewed entries).

Sub-pathway: L-serine from 3-phospho-D-glycerate
Step 1 of 3: phosphoglycerate dehydrogenase (EC 1.1.1.95); 2-oxoglutarate reductase (EC 1.1.1.399). Genes: A1OE_1478 (K7YQ14)
  (2R)-3-phosphoglycerate + NAD(+) = 3-phosphooxypyruvate + NADH + H(+) [RHEA:12641]
  (R)-2-hydroxyglutarate + NAD(+) = 2-oxoglutarate + NADH + H(+) [RHEA:49612]
Step 2 of 3: phosphoserine transaminase (EC 2.6.1.52). Genes: A1OE_319 (K7ZCF1)
  O-phospho-L-serine + 2-oxoglutarate = 3-phosphooxypyruvate + L-glutamate [RHEA:14329]
Step 3 of 3: phosphoserine phosphatase (EC 3.1.3.3). Genes: serB (A1OE_1299, K7YPN6)
  O-phospho-D-serine + H2O = D-serine + phosphate [RHEA:24873]
  O-phospho-L-serine + H2O = L-serine + phosphate [RHEA:21208]

Pathway: L-serine biosynthesis (amino-acid biosynthesis) in Candidatus Endolissoclinum faulkneri L2.
